Amino acid metabolism > biosynthesis > shikimate family > tryptophan > anthranilate phosphoribosyltransferase
Schrenkiella parvula, MapMan bin assignment (PLAZA 5.0)

Identifier: 4.1.5.3.2
Parent bin: Amino acid metabolism > biosynthesis > shikimate family > tryptophan

Genes assigned to this bin (1):
- Sp6g26300
